L-glutamate biosynthesis via GLT pathway in Gossypium gossypioides

Class: Amino-acid biosynthesis. Proteins placed by automatic annotation (unreviewed entries).

Sub-pathway: L-glutamate from 2-oxoglutarate and L-glutamine (NAD(+) route)
Step 1 of 1: glutamate synthase (NADH) (EC 1.4.1.14). Genes: Gogos_007097 (A0A7J9C7L5)
  2 L-glutamate + NAD(+) = L-glutamine + 2-oxoglutarate + NADH + H(+) [RHEA:13753]
